Organism: Lentilactobacillus buchneri subsp. silagei CD034. Proteins placed by automatic annotation (unreviewed entries).

Sub-pathway: chorismate from D-erythrose 4-phosphate and phosphoenolpyruvate
Step 2 of 7: 3-dehydroquinate synthase (EC 4.2.3.4). Genes: aroB (LBUCD034_2444, J9W7A5)
  7-phospho-2-dehydro-3-deoxy-D-arabino-heptonate = 3-dehydroquinate + phosphate [RHEA:21968]
Step 3 of 7: 3-dehydroquinate dehydratase (EC 4.2.1.10). Genes: aroD (LBUCD034_0277, J9VYS7)
  3-dehydroquinate = 3-dehydroshikimate + H2O [RHEA:21096]
Step 4 of 7: shikimate dehydrogenase (NADP(+)) (EC 1.1.1.25). Genes: aroE (LBUCD034_0286, J9VYD0)
  shikimate + NADP(+) = 3-dehydroshikimate + NADPH + H(+) [RHEA:17737]
Step 5 of 7: shikimate kinase (EC 2.7.1.71). Genes: aroK (LBUCD034_0285, J9W139)
  shikimate + ATP = 3-phosphoshikimate + ADP + H(+) [RHEA:13121]
Step 6 of 7: 3-phosphoshikimate 1-carboxyvinyltransferase (EC 2.5.1.19). Genes: aroa1 (LBUCD034_0283, J9W317)
  3-phosphoshikimate + phosphoenolpyruvate = 5-O-(1-carboxyvinyl)-3-phosphoshikimate + phosphate [RHEA:21256]
Step 7 of 7: chorismate synthase (EC 4.2.3.5). Genes: aroC (LBUCD034_0282, J9VYT2)
  5-O-(1-carboxyvinyl)-3-phosphoshikimate = chorismate + phosphate [RHEA:21020]

Pathway: chorismate biosynthesis (metabolic intermediate biosynthesis) in Lentilactobacillus buchneri subsp. silagei CD034.
